# map04900 - Cotesia typhae
KEGG pathway ctyp04900
Organism: Cotesia typhae (Eukaryotes > Animals > Insects > Hymenoptera)
Projected from a reference pathway through KEGG orthologs, so not all of it need apply to this organism.
Only part of this genome's gene assignments is listed here.

## Genes
- Sptr (141526420): (RefSeq) sepiapterin reductase [K00072; EC 1.1.1.153]
- Dhpr (141537323): (RefSeq) dihydropteridine reductase [K00357; EC 1.5.1.34]
- Ple (141528674): (RefSeq) tyrosine hydroxylase ple [K00501; EC 1.14.16.2]
- Pi3k92e (141529557): (RefSeq) phosphatidylinositol 3-kinase 92E [K00922; EC 2.7.1.153]
- 141533321: lipase 3-like isoform X1 [K01052; EC 3.1.1.13]
- 141534156: proprotein convertase subtilisin/kexin type 1 [K01359; EC 3.4.21.93]
- 141524757: GTP cyclohydrolase 1-like isoform X1 [K01495; EC 3.5.4.16]
- Ddc (141528230): (RefSeq) aromatic-L-amino-acid decarboxylase [K01593; EC 4.1.1.28, 4.1.1.105]
- Purple (141533634): (RefSeq) 6-pyruvoyl tetrahydrobiopterin synthase purple [K01737; EC 4.2.3.12, 4.1.2.50]
- 141536649: glycogen synthase kinase-3 beta isoform X1 [K03083; EC 2.7.11.26]
- Hsc70-4 (141524280): (RefSeq) heat shock protein cognate 4 [K03283]
- 141528156: heat shock protein 68-like [K03283]
- 141528346: heat shock protein 68-like [K03283]
- 141533584: heat shock 70 kDa protein cognate 4-like [K03283]
- 141526906: heat shock protein 83 [K04079]
- Hsp90 (141529167): (RefSeq) heat shock protein 90 [K04079]
- Dop2r (141535787): dopamine receptor D2 [K04145]
- Ggamma1 (141528158): (RefSeq) guanine nucleotide-binding protein subunit gamma-1 [K04347]
- Dsor1 (141532628): (RefSeq) mitogen-activated protein kinase kinase 1 [K04368; EC 2.7.12.2]
- Rl (141530262): (RefSeq) mitogen-activated protein kinase rl [K04371; EC 2.7.11.24]
- Crc (141530610): cyclic AMP-dependent transcription factor ATF-4 [K04374]
- Jra (141535810): transcription factor AP-1 [K04448]
- Akt (141527822): (RefSeq) AKT serine/threonine protein kinase isoform X1 [K04456; EC 2.7.11.1]
- 141535546: CREB-binding protein isoform X1 [K04498; EC 2.3.1.48]
- Med (141525275): mothers against decapentaplegic homolog 4 [K04501]
- Galphao (141535059): (RefSeq) G protein alpha o subunit [K04534]
- Gbeta13f (141532882): (RefSeq) guanine nucleotide-binding protein subunit beta-1 isoform X1 [K04536]
- Gbeta5 (141524623): (RefSeq) guanine nucleotide-binding protein subunit beta-5 [K04539]
- Ggamma30a (141527109): guanine nucleotide-binding protein G(I)/G(S)/G(O) subunit gamma-13 [K04547]
- Dh44-r1 (141531790): corticotropin releasing hormone receptor 1 [K04578]
- Galphai (141529694): (RefSeq) G protein alpha i subunit [K04630]
- Galphas (141530103): (RefSeq) G protein alpha s subunit [K04632]
- Galphaq (141525838): (RefSeq) G protein alpha q subunit isoform X1 [K04634]
- Sax (141538087): (RefSeq) type I BMP receptor saxophone [K04675; EC 2.7.11.30]
- Ca-alpha1d (141526895): voltage-dependent calcium channel L type alpha-1D [K04851]
- Slo (141525727): potassium large conductance calcium-activated channel subfamily M alpha member 1 [K04936]
- Trp (141528151): transient receptor potential cation channel subfamily C member 4 [K04967]
- Trpgamma (141528630): transient receptor potential cation channel subfamily C member 4 [K04967]
- Rdl (141528819): gamma-aminobutyric acid receptor subunit beta [K05181]
- Glurib (141528818): glutamate receptor 3 [K05199]
- Nmdar1 (141533360): glutamate receptor ionotropic, NMDA 1 [K05208]
- 141534389: glutamate receptor ionotropic, NMDA 3A [K05213]
- 141531282: arginine vasopressin [K05242]
- 141527876: 1-phosphatidylinositol 4,5-bisphosphate phosphodiesterase [K05858; EC 3.1.4.11]
- Plc21c (141529514): (RefSeq) phospholipase C at 21C isoform X1 [K05858; EC 3.1.4.11]
- 141535837: 1-phosphatidylinositol 4,5-bisphosphate phosphodiesterase isoform X1 [K05858; EC 3.1.4.11]
- Crebb (141531858): cyclic AMP-responsive element-binding protein 1 [K05870]
- Hdac1 (141536044): (RefSeq) histone deacetylase 1 [K06067; EC 3.5.1.98]
- Hsl (141525165): (RefSeq) hormone-sensitive lipase [K07188; EC 3.1.1.79]
- 141533222: sterol regulatory element-binding protein 1-like [K07197]
- Tor (141530204): (RefSeq) serine/threonine-protein kinase Tor [K07203; EC 2.7.11.1]
- 141526985: tubulin beta chain [K07375]
- 141529674: tubulin beta-3 chain [K07375]
- 141529689: tubulin beta-2 chain-like [K07375]
- 141530209: tubulin beta-2 chain-like [K07375]
- 141530234: tubulin beta-1 chain [K07375]
- Adcy2 (141535677): (RefSeq) adenylate cyclase type 2 Ac76E isoform X1 [K08042; EC 4.6.1.1]
- Ac3 (141525641): (RefSeq) adenylate cyclase 3 [K08043; EC 4.6.1.1]
- 141526060: adenylate cyclase type 6 isoform X1 [K08045; EC 4.6.1.1]
- Adcy8 (141535019): (RefSeq) adenylyl cyclase 78C isoform X1 [K08048; EC 4.6.1.1]
- Kar (141527654): MFS transporter, MCT family, solute carrier family 16 (monocarboxylic acid transporters), member 10 [K08187]
- Hr38 (141524562): nuclear receptor subfamily 4 group A member 2 [K08558]
- Creba (141525166): cyclic AMP-responsive element-binding protein 3 [K09048]
- 141529531: cyclic AMP-responsive element-binding protein 3 [K09048]
- 141535009: GATA-binding protein 4 [K09183]
- 141530537: homeobox protein Nkx-2.1 [K09342]
- Lim3 (141534301): LIM homeobox protein 3/4 [K09374]
- 141526273: forkhead box protein L [K09405]
- Cycd (141533117): G1/S-specific cyclin-D2 [K10151]
- Stat92e (141537362): signal transducer and activator of transcription 5B [K11224]
- 141536585: nuclear receptor coactivator 2 [K11255]
- Duox (141531706): (RefSeq) dual oxidase isoform X1 [K13411; EC 1.6.3.1, 1.11.1.-]
- 141536726: dual oxidase-like isoform X1 [K13411; EC 1.6.3.1, 1.11.1.-]
- Put (141529887): (RefSeq) activin A receptor type 2 punt [K13596; EC 2.7.11.30]
- 141526347: mediator of RNA polymerase II transcription subunit 14 [K15156]
- Med14 (141530871): mediator of RNA polymerase II transcription subunit 14 [K15156]
- 141535459: GATA-binding protein 2 [K17894]
- Actbeta (141526817): inhibin beta B chain [K22687]
- Smox (141528034): mothers against decapentaplegic homolog 3 [K23605]
